Oxidative phosphorylation - Shewanella loihica
KEGG pathway slo00190
Organism: Shewanella loihica (Prokaryotes > Bacteria > other Gammaproteobacteria > Shewanella)
Genes are placed on KEGG's reference pathway by orthology. The organism may not use every step.
Class: Metabolism > Energy metabolism

[Reactions]
  Succinate + Quinone => Fumarate + Hydroquinone. Quinone + Succinate <=> Hydroquinone + Fumarate (R02164, EC 1.3.5.1). Catalysed by succinate dehydrogenase flavoprotein subunit: Shew_0334; succinate dehydrogenase flavoprotein subunit: Shew_1653; succinate dehydrogenase iron-sulfur subunit: Shew_1654; succinate dehydrogenase cytochrome b subunit: Shew_1651; succinate dehydrogenase membrane anchor subunit: Shew_1652; succinate dehydrogenase iron-sulfur subunit: Shew_0335; succinate dehydrogenase subunit C: Shew_0332, Shew_0333.

[Other genes on the map]
  Shew_2195: NADH dehydrogenase [K03885; EC 1.6.5.9]
  Shew_1161: NADH dehydrogenase [K03885; EC 1.6.5.9]
  Shew_0570: ubiquinol-cytochrome c reductase, iron-sulfur subunit [K00411; EC 7.1.1.8]
  Shew_0571: Cytochrome b/b6, N-terminal domain [K00412]
  Shew_0572: cytochrome c1 [K00413]
  Shew_0117: protoheme IX farnesyltransferase [K02257; EC 2.5.1.141]
  Shew_0370: protoheme IX farnesyltransferase [K02257; EC 2.5.1.141]
  Shew_0369: cytochrome C oxidase subunit IV [K02300]
  Shew_0122: cytochrome c oxidase, subunit III [K02276; EC 7.1.1.9]
  Shew_0124: Cytochrome-c oxidase [K02274; EC 7.1.1.9]
  Shew_0125: cytochrome c oxidase, subunit II [K02275; EC 7.1.1.9]
  Shew_0123: cytochrome c oxidase assembly protein CtaG/Cox11 [K02258]
  Shew_0118: cytochrome oxidase assembly [K02259; EC 1.17.99.9]
  Shew_1985: cytochrome c oxidase, cbb3-type, subunit I [K00404; EC 7.1.1.9]
  Shew_1986: cytochrome c oxidase, cbb3-type, subunit II [K00405]
  Shew_1987: Cbb3-type cytochrome oxidase component [K00407]
  Shew_1988: cytochrome c oxidase, cbb3-type, subunit III [K00406]
  Shew_0368: cytochrome c oxidase, subunit III [K02299]
  Shew_0367: Cytochrome-c oxidase [K02298; EC 7.1.1.3]
  Shew_0366: ubiquinol oxidase, subunit II [K02297; EC 7.1.1.3]
  Shew_1302: cytochrome bd ubiquinol oxidase, subunit I [K00425; EC 7.1.1.7]
  Shew_1303: cytochrome d ubiquinol oxidase, subunit II [K00426; EC 7.1.1.7]
  Shew_1304: cyd operon protein YbgT [K00424; EC 7.1.1.7]
  Shew_3847: ATP synthase F1, alpha subunit [K02111; EC 7.1.2.2, 7.2.2.1]
  Shew_3845: ATP synthase F1, beta subunit [K02112; EC 7.1.2.2, 7.2.2.1]
  Shew_3846: ATP synthase F1, gamma subunit [K02115]
  Shew_3848: ATP synthase F1, delta subunit [K02113]
  Shew_3844: ATP synthase F1, epsilon subunit [K02114]
  Shew_3851: ATP synthase F0, A subunit [K02108]
  Shew_3849: ATP synthase F0, B subunit [K02109]
  Shew_3850: ATP synthase F0, C subunit [K02110]
  Shew_1975: Inorganic diphosphatase [K15986; EC 3.6.1.1]
  Shew_3079: Polyphosphate kinase [K00937; EC 2.7.4.1]

[Modules complete in this genome]
  Cytochrome c oxidase, cbb3-type (M00156)
  Cytochrome bd ubiquinol oxidase (M00153)
  Succinate dehydrogenase, prokaryotes (M00149)
  Cytochrome bc1 complex respiratory unit (M00151)
  Cytochrome c oxidase, prokaryotes (M00155)
  Cytochrome o ubiquinol oxidase (M00417)
  F-type ATPase, prokaryotes and chloroplasts (M00157)
